Pentose phosphate pathway in Sedimentitalea arenosa

Class: Carbohydrate degradation. Proteins placed by automatic annotation (unreviewed entries).

Sub-pathway: D-ribose 5-phosphate from D-ribulose 5-phosphate (non-oxidative stage)
Step 1 of 1: ribose-5-phosphate isomerase (EC 5.3.1.6). Genes: rpiA (JF290_01390, A0A8J7LZD1)
  aldehydo-D-ribose 5-phosphate = D-ribulose 5-phosphate [RHEA:14657]

Sub-pathway: D-glyceraldehyde 3-phosphate and beta-D-fructose 6-phosphate from D-ribose 5-phosphate and D-xylulose 5-phosphate (non-oxidative stage)
Step 2 of 3: transaldolase (EC 2.2.1.2). Genes: fsa (JF290_05325, A0A8J7IHZ8)
  D-sedoheptulose 7-phosphate + D-glyceraldehyde 3-phosphate = D-erythrose 4-phosphate + beta-D-fructose 6-phosphate [RHEA:17053]

Sub-pathway: D-ribulose 5-phosphate from D-glucose 6-phosphate (oxidative stage)
Step 1 of 3: glucose-6-phosphate dehydrogenase (NADP(+)) (EC 1.1.1.49); glucose-6-phosphate dehydrogenase [NAD(P)(+)] (EC 1.1.1.363). Genes: zwf (JF290_03775, A0A8J7IMQ5), zwf (JF290_08665, A0A8J7J4T9)
  D-glucose 6-phosphate + NADP(+) = 6-phospho-D-glucono-1,5-lactone + NADPH + H(+) [RHEA:15841]
Step 2 of 3: 6-phosphogluconolactonase (EC 3.1.1.31). Genes: pgl (JF290_08670, A0A8J7LW25)
  6-phospho-D-glucono-1,5-lactone + H2O = 6-phospho-D-gluconate + H(+) [RHEA:12556]
Step 3 of 3: phosphogluconate dehydrogenase (NADP(+)-dependent, decarboxylating) (EC 1.1.1.44). Genes: gndA (JF290_07450, A0A8J7J4D3)
  6-phospho-D-gluconate + NADP(+) = D-ribulose 5-phosphate + CO2 + NADPH [RHEA:10116]
